Organism: Thermococcus profundus. Proteins placed by automatic annotation (unreviewed entries).

Sub-pathway: uracil from uridine (phosphorylase route)
Step 1 of 1: uridine phosphorylase (EC 2.4.2.3); pyrimidine-nucleoside phosphorylase (EC 2.4.2.2). Genes: A3L09_04295 (A0A2Z2MAQ7)
  uridine + phosphate = alpha-D-ribose 1-phosphate + uracil [RHEA:24388]

Sub-pathway: UMP from uracil
Step 1 of 1: uracil phosphoribosyltransferase (EC 2.4.2.9). Genes: upp (A3L09_06775, A0A2Z2MKL7)
  UMP + diphosphate = 5-phospho-alpha-D-ribose 1-diphosphate + uracil [RHEA:13017]

Pathway: UMP biosynthesis via salvage pathway (pyrimidine metabolism) in Thermococcus profundus.
